Organism: Heterostelium album PN500. Proteins placed by automatic annotation (unreviewed entries).

Other members. Genes: PPL_10329 (D3BQ09)

Pathway: FMN biosynthesis (cofactor biosynthesis) in Heterostelium album PN500.
